Organism: Streptococcus sanguinis SK36. Proteins placed by automatic annotation (unreviewed entries).

Member: phosphate propanoyltransferase (EC 2.3.1.222). Genes: pduL (SSA_0527, A3CLB9)
  propanoyl-CoA + phosphate = propanoyl phosphate + CoA [RHEA:28046]

Pathway: 1,2-propanediol degradation (polyol metabolism) in Streptococcus sanguinis SK36.
